Selenocompound metabolism - Ctenopharyngodon idella (grass carp)
KEGG pathway cide00450
Organism: Ctenopharyngodon idella (grass carp) (Eukaryotes > Animals > Fishes > Cypriniformes)
Genes are placed on KEGG's reference pathway by orthology. The organism may not use every step.
Class: Metabolism > Metabolism of other amino acids

[Reactions]
L-Selenocysteine => L-Alanine + Hydrogen selenide. L-Selenocysteine + Reduced acceptor <=> Hydrogen selenide + L-Alanine + Acceptor (R03599, EC 4.4.1.16). Catalysed by selenocysteine lyase: scly (127514207).
O-Phosphoseryl-tRNA(Sec) + Selenophosphoric acid => L-Selenocysteinyl-tRNA(Sec). O-Phosphoseryl-tRNA(Sec) + Selenophosphoric acid + H2O <=> L-Selenocysteinyl-tRNA(Sec) + 2 Orthophosphate (R08224, EC 2.9.1.2). Catalysed by O-phospho-L-seryl-tRNASec:L-selenocysteinyl-tRNA synthase: sepsecs (127515595).
Selenate => Adenylyl selenate. ATP + Selenate <=> Diphosphate + Adenylyl selenate (R04929, EC 2.7.7.4). Catalysed by 3'-phosphoadenosine 5'-phosphosulfate synthase: papss2a (127498493), papss1 (127515712), papss2b (127523374).
Se-Methyl-L-selenocysteine => Methaneselenol. Se-Methyl-L-selenocysteine + H2O <=> Pyruvate + Ammonia + Methaneselenol (R09366, EC 4.4.1.1, 4.4.1.13). Catalysed by kynurenine---oxoglutarate transaminase / cysteine-S-conjugate beta-lyase / glutamine---phenylpyruvate transaminase: kyat1 (127512938); cystathionine gamma-lyase: 127514791, 127514792.
Se-Methyl-L-selenocysteine => Methylselenopyruvate. Se-Methyl-L-selenocysteine + 4-Methylthio-2-oxobutanoic acid <=> Methylselenopyruvate + L-Methionine (R09373, EC 2.6.1.-). Catalysed by kynurenine---oxoglutarate transaminase / cysteine-S-conjugate beta-lyase / glutamine---phenylpyruvate transaminase: kyat1.
L-Selenocystathionine => Selenohomocysteine. L-Selenocystathionine + H2O <=> Selenohomocysteine + Ammonia + Pyruvate (R04941, EC 4.4.1.13). Catalysed by kynurenine---oxoglutarate transaminase / cysteine-S-conjugate beta-lyase / glutamine---phenylpyruvate transaminase: kyat1.
L-Selenomethionine => Methaneselenol. L-Selenomethionine + H2O <=> Methaneselenol + Ammonia + 2-Oxobutanoate (R04770, EC 4.4.1.1). Catalysed by cystathionine gamma-lyase: 127514791, 127514792.
L-Seryl-tRNA(Sec) => O-Phosphoseryl-tRNA(Sec). L-Seryl-tRNA(Sec) + ATP <=> O-Phosphoseryl-tRNA(Sec) + ADP (R08223, EC 2.7.1.164). Catalysed by O-phosphoseryl-tRNA(Sec) kinase: pstk (127523213).
